Fatty acid biosynthesis in Indolivaga capnocytophagoides

Class: Lipid metabolism. Proteins placed by automatic annotation (unreviewed entries).

Member: beta-ketoacyl-[acyl-carrier-protein] synthase III (EC 2.3.1.180). Genes: E2605_12075 (A0A4Y8KYN4), fabH (E2605_12820, A0A4Y8L0C6)
  malonyl-[ACP] + acetyl-CoA + H(+) = 3-oxobutanoyl-[ACP] + CO2 + CoA [RHEA:12080]
Member: 3-oxoacyl-[acyl-carrier-protein] reductase (EC 1.1.1.100). Genes: fabG (E2605_00350, A0A4Y8L8B8)
  a (3R)-hydroxyacyl-[ACP] + NADP(+) = a 3-oxoacyl-[ACP] + NADPH + H(+) [RHEA:17397]
Member: beta-ketoacyl-[acyl-carrier-protein] synthase I (EC 2.3.1.41); beta-ketoacyl-[acyl-carrier-protein] synthase II (EC 2.3.1.179). Genes: fabF (E2605_16310, A0A4Y8KWQ6)
  a fatty acyl-[ACP] + malonyl-[ACP] + H(+) = a 3-oxoacyl-[ACP] + holo-[ACP] + CO2 [RHEA:22836]
  (9Z)-hexadecenoyl-[ACP] + malonyl-[ACP] + H(+) = 3-oxo-(11Z)-octadecenoyl-[ACP] + holo-[ACP] + CO2 [RHEA:55040]
Other members. Genes: acpP (E2605_16305, A0A4Y8L0A8)
